Regulon: Gorai.011G067500 targets (part 1 of 4)
Species: Gossypium raimondii
Database: PlantRegMap
Method: promoter scan with the factor's binding motif, no further support

Genes with the motif in their promoter (6368):
Gorai.001G000300, Gorai.001G000600, Gorai.001G001200, Gorai.001G001300, Gorai.001G001400, Gorai.001G002100, Gorai.001G002600, Gorai.001G002900, Gorai.001G003200, Gorai.001G003900, Gorai.001G004800, Gorai.001G005300, Gorai.001G005800, Gorai.001G006500, Gorai.001G006700, Gorai.001G006800, Gorai.001G007000, Gorai.001G008000, Gorai.001G008600, Gorai.001G009100, Gorai.001G009400, Gorai.001G010400, Gorai.001G011100, Gorai.001G012000, Gorai.001G013300,
Gorai.001G013500, Gorai.001G013600, Gorai.001G014100, Gorai.001G014200, Gorai.001G014300, Gorai.001G015900, Gorai.001G017000, Gorai.001G017500, Gorai.001G018700, Gorai.001G020600, Gorai.001G021100, Gorai.001G021300, Gorai.001G022400, Gorai.001G022600, Gorai.001G022700, Gorai.001G022800, Gorai.001G023200, Gorai.001G023400, Gorai.001G024700, Gorai.001G026400, Gorai.001G026800, Gorai.001G027000, Gorai.001G027900, Gorai.001G028100, Gorai.001G030000,
Gorai.001G030400, Gorai.001G030700, Gorai.001G031600, Gorai.001G032100, Gorai.001G032200, Gorai.001G034200, Gorai.001G034700, Gorai.001G034900, Gorai.001G035000, Gorai.001G035600, Gorai.001G037000, Gorai.001G039100, Gorai.001G040200, Gorai.001G040500, Gorai.001G040900, Gorai.001G041200, Gorai.001G041300, Gorai.001G041600, Gorai.001G043100, Gorai.001G048200, Gorai.001G048600, Gorai.001G049200, Gorai.001G049600, Gorai.001G050300, Gorai.001G051200,
Gorai.001G052000, Gorai.001G053600, Gorai.001G055200, Gorai.001G055900, Gorai.001G056100, Gorai.001G056500, Gorai.001G057200, Gorai.001G057400, Gorai.001G059400, Gorai.001G059500, Gorai.001G059600, Gorai.001G059800, Gorai.001G060300, Gorai.001G060900, Gorai.001G062300, Gorai.001G062400, Gorai.001G063000, Gorai.001G063300, Gorai.001G064100, Gorai.001G064200, Gorai.001G064400, Gorai.001G066600, Gorai.001G066900, Gorai.001G067700, Gorai.001G069700,
Gorai.001G069900, Gorai.001G070700, Gorai.001G070800, Gorai.001G072300, Gorai.001G073200, Gorai.001G073300, Gorai.001G073900, Gorai.001G074400, Gorai.001G074500, Gorai.001G075800, Gorai.001G076600, Gorai.001G077900, Gorai.001G078900, Gorai.001G079200, Gorai.001G080300, Gorai.001G080900, Gorai.001G081300, Gorai.001G081400, Gorai.001G082400, Gorai.001G082500, Gorai.001G083400, Gorai.001G085200, Gorai.001G086100, Gorai.001G086600, Gorai.001G088400,
Gorai.001G088500, Gorai.001G089100, Gorai.001G089200, Gorai.001G089900, Gorai.001G090000, Gorai.001G090200, Gorai.001G090300, Gorai.001G090700, Gorai.001G090800, Gorai.001G091100, Gorai.001G091200, Gorai.001G092100, Gorai.001G092600, Gorai.001G094200, Gorai.001G094600, Gorai.001G094700, Gorai.001G096700, Gorai.001G098100, Gorai.001G098400, Gorai.001G098700, Gorai.001G098900, Gorai.001G099000, Gorai.001G099400, Gorai.001G099700, Gorai.001G100400,
Gorai.001G100600, Gorai.001G101600, Gorai.001G102100, Gorai.001G102700, Gorai.001G103300, Gorai.001G103600, Gorai.001G106100, Gorai.001G106700, Gorai.001G107800, Gorai.001G108500, Gorai.001G108900, Gorai.001G109100, Gorai.001G109200, Gorai.001G109300, Gorai.001G109900, Gorai.001G110100, Gorai.001G110400, Gorai.001G110500, Gorai.001G111700, Gorai.001G112100, Gorai.001G112400, Gorai.001G112500, Gorai.001G112700, Gorai.001G113000, Gorai.001G114400,
Gorai.001G115000, Gorai.001G115400, Gorai.001G115700, Gorai.001G115900, Gorai.001G116500, Gorai.001G116800, Gorai.001G116900, Gorai.001G119600, Gorai.001G119700, Gorai.001G120700, Gorai.001G121000, Gorai.001G121600, Gorai.001G121800, Gorai.001G121900, Gorai.001G122200, Gorai.001G122300, Gorai.001G123100, Gorai.001G123200, Gorai.001G123600, Gorai.001G125100, Gorai.001G125400, Gorai.001G127000, Gorai.001G127100, Gorai.001G127400, Gorai.001G127600,
Gorai.001G127900, Gorai.001G128700, Gorai.001G129500, Gorai.001G129800, Gorai.001G130000, Gorai.001G130100, Gorai.001G130200, Gorai.001G130500, Gorai.001G130700, Gorai.001G131000, Gorai.001G132200, Gorai.001G133300, Gorai.001G136700, Gorai.001G136800, Gorai.001G137900, Gorai.001G138300, Gorai.001G138400, Gorai.001G139600, Gorai.001G140000, Gorai.001G140400, Gorai.001G140900, Gorai.001G141500, Gorai.001G144100, Gorai.001G144500, Gorai.001G144700,
Gorai.001G144900, Gorai.001G145300, Gorai.001G145600, Gorai.001G145800, Gorai.001G146600, Gorai.001G146700, Gorai.001G147400, Gorai.001G147800, Gorai.001G148900, Gorai.001G149000, Gorai.001G149100, Gorai.001G149700, Gorai.001G150200, Gorai.001G150400, Gorai.001G150600, Gorai.001G151700, Gorai.001G153300, Gorai.001G153500, Gorai.001G153600, Gorai.001G153800, Gorai.001G154900, Gorai.001G155300, Gorai.001G155400, Gorai.001G156200, Gorai.001G156800,
Gorai.001G157500, Gorai.001G157800, Gorai.001G158800, Gorai.001G159200, Gorai.001G159800, Gorai.001G161600, Gorai.001G163700, Gorai.001G164400, Gorai.001G164800, Gorai.001G164900, Gorai.001G166000, Gorai.001G168000, Gorai.001G168200, Gorai.001G168400, Gorai.001G168800, Gorai.001G170400, Gorai.001G170800, Gorai.001G171000, Gorai.001G171100, Gorai.001G171400, Gorai.001G171600, Gorai.001G171700, Gorai.001G172800, Gorai.001G172900, Gorai.001G173100,
Gorai.001G174200, Gorai.001G174300, Gorai.001G174500, Gorai.001G175300, Gorai.001G175600, Gorai.001G175800, Gorai.001G176500, Gorai.001G178700, Gorai.001G179100, Gorai.001G179500, Gorai.001G179800, Gorai.001G180200, Gorai.001G180800, Gorai.001G181500, Gorai.001G181800, Gorai.001G181900, Gorai.001G182400, Gorai.001G182500, Gorai.001G183200, Gorai.001G184300, Gorai.001G184400, Gorai.001G184500, Gorai.001G185500, Gorai.001G185800, Gorai.001G186500,
Gorai.001G186900, Gorai.001G187100, Gorai.001G187800, Gorai.001G188300, Gorai.001G188600, Gorai.001G188700, Gorai.001G189000, Gorai.001G190100, Gorai.001G190300, Gorai.001G190700, Gorai.001G190900, Gorai.001G191400, Gorai.001G191600, Gorai.001G191800, Gorai.001G192400, Gorai.001G192900, Gorai.001G193200, Gorai.001G193300, Gorai.001G193400, Gorai.001G193500, Gorai.001G193800, Gorai.001G194200, Gorai.001G194900, Gorai.001G195400, Gorai.001G195800,
Gorai.001G195900, Gorai.001G196100, Gorai.001G196200, Gorai.001G196900, Gorai.001G197300, Gorai.001G197800, Gorai.001G198200, Gorai.001G199100, Gorai.001G200000, Gorai.001G201100, Gorai.001G202200, Gorai.001G203900, Gorai.001G204100, Gorai.001G204600, Gorai.001G205600, Gorai.001G206400, Gorai.001G206500, Gorai.001G207000, Gorai.001G208400, Gorai.001G208900, Gorai.001G209600, Gorai.001G209900, Gorai.001G210100, Gorai.001G210400, Gorai.001G210900,
Gorai.001G211000, Gorai.001G212000, Gorai.001G212500, Gorai.001G212800, Gorai.001G214100, Gorai.001G214500, Gorai.001G214800, Gorai.001G217900, Gorai.001G218500, Gorai.001G219000, Gorai.001G219100, Gorai.001G219200, Gorai.001G219500, Gorai.001G219600, Gorai.001G220500, Gorai.001G220800, Gorai.001G221100, Gorai.001G222000, Gorai.001G223500, Gorai.001G225000, Gorai.001G225700, Gorai.001G225800, Gorai.001G227000, Gorai.001G229000, Gorai.001G229100,
Gorai.001G229700, Gorai.001G229800, Gorai.001G230400, Gorai.001G230500, Gorai.001G232100, Gorai.001G232200, Gorai.001G232400, Gorai.001G232600, Gorai.001G233000, Gorai.001G233100, Gorai.001G233500, Gorai.001G234000, Gorai.001G234500, Gorai.001G235700, Gorai.001G236200, Gorai.001G238800, Gorai.001G238900, Gorai.001G239100, Gorai.001G240100, Gorai.001G240400, Gorai.001G240800, Gorai.001G240900, Gorai.001G241100, Gorai.001G241400, Gorai.001G241500,
Gorai.001G241900, Gorai.001G244300, Gorai.001G244900, Gorai.001G245700, Gorai.001G247100, Gorai.001G247600, Gorai.001G247700, Gorai.001G249100, Gorai.001G249700, Gorai.001G250600, Gorai.001G250800, Gorai.001G250900, Gorai.001G251300, Gorai.001G251500, Gorai.001G252200, Gorai.001G252400, Gorai.001G253100, Gorai.001G253200, Gorai.001G253700, Gorai.001G254300, Gorai.001G254700, Gorai.001G255100, Gorai.001G255600, Gorai.001G255800, Gorai.001G256100,
Gorai.001G256400, Gorai.001G257200, Gorai.001G258400, Gorai.001G259400, Gorai.001G260400, Gorai.001G260600, Gorai.001G260900, Gorai.001G261100, Gorai.001G262500, Gorai.001G262600, Gorai.001G262800, Gorai.001G263200, Gorai.001G263400, Gorai.001G263600, Gorai.001G264700, Gorai.001G265500, Gorai.001G266400, Gorai.001G266800, Gorai.001G266900, Gorai.001G267200, Gorai.001G267800, Gorai.001G267900, Gorai.001G269000, Gorai.001G269900, Gorai.001G270100,
Gorai.001G270200, Gorai.001G270900, Gorai.001G271000, Gorai.001G271500, Gorai.001G272000, Gorai.001G273000, Gorai.001G273200, Gorai.001G273500, Gorai.001G274200, Gorai.001G275000, Gorai.001G275300, Gorai.001G275700, Gorai.002G000200, Gorai.002G001300, Gorai.002G002100, Gorai.002G002200, Gorai.002G002500, Gorai.002G003700, Gorai.002G004500, Gorai.002G004700, Gorai.002G005100, Gorai.002G005800, Gorai.002G005900, Gorai.002G006000, Gorai.002G006100,
Gorai.002G006600, Gorai.002G007600, Gorai.002G007900, Gorai.002G008100, Gorai.002G010400, Gorai.002G011300, Gorai.002G012000, Gorai.002G012500, Gorai.002G013400, Gorai.002G015000, Gorai.002G015200, Gorai.002G016000, Gorai.002G017000, Gorai.002G018400, Gorai.002G018500, Gorai.002G019500, Gorai.002G019900, Gorai.002G020600, Gorai.002G020800, Gorai.002G021400, Gorai.002G021700, Gorai.002G022000, Gorai.002G023200, Gorai.002G023300, Gorai.002G023900,
Gorai.002G024000, Gorai.002G024600, Gorai.002G025300, Gorai.002G026000, Gorai.002G026700, Gorai.002G027000, Gorai.002G027400, Gorai.002G027700, Gorai.002G027800, Gorai.002G029200, Gorai.002G029300, Gorai.002G031300, Gorai.002G031500, Gorai.002G031700, Gorai.002G032600, Gorai.002G033100, Gorai.002G034100, Gorai.002G034300, Gorai.002G036400, Gorai.002G036500, Gorai.002G037600, Gorai.002G038800, Gorai.002G042200, Gorai.002G042500, Gorai.002G042900,
Gorai.002G043300, Gorai.002G043700, Gorai.002G044300, Gorai.002G045900, Gorai.002G046100, Gorai.002G046300, Gorai.002G046400, Gorai.002G046600, Gorai.002G047200, Gorai.002G047300, Gorai.002G047900, Gorai.002G049800, Gorai.002G050000, Gorai.002G050400, Gorai.002G051000, Gorai.002G052100, Gorai.002G052300, Gorai.002G053100, Gorai.002G054500, Gorai.002G054600, Gorai.002G056100, Gorai.002G056500, Gorai.002G057300, Gorai.002G057600, Gorai.002G057900,
Gorai.002G059300, Gorai.002G060200, Gorai.002G061300, Gorai.002G061400, Gorai.002G061500, Gorai.002G061800, Gorai.002G062000, Gorai.002G062300, Gorai.002G062500, Gorai.002G063700, Gorai.002G063800, Gorai.002G064000, Gorai.002G064100, Gorai.002G064600, Gorai.002G065500, Gorai.002G065600, Gorai.002G066300, Gorai.002G067000, Gorai.002G067300, Gorai.002G067400, Gorai.002G067900, Gorai.002G068300, Gorai.002G068500, Gorai.002G069400, Gorai.002G070100,
Gorai.002G071300, Gorai.002G071600, Gorai.002G072000, Gorai.002G072700, Gorai.002G072800, Gorai.002G073600, Gorai.002G074700, Gorai.002G076300, Gorai.002G076800, Gorai.002G076900, Gorai.002G077500, Gorai.002G078600, Gorai.002G079500, Gorai.002G079600, Gorai.002G079900, Gorai.002G081200, Gorai.002G082000, Gorai.002G082200, Gorai.002G084000, Gorai.002G084300, Gorai.002G085000, Gorai.002G085200, Gorai.002G085500, Gorai.002G086600, Gorai.002G087200,
Gorai.002G087800, Gorai.002G088900, Gorai.002G089100, Gorai.002G089300, Gorai.002G089500, Gorai.002G089700, Gorai.002G089900, Gorai.002G090500, Gorai.002G090900, Gorai.002G091500, Gorai.002G093200, Gorai.002G093700, Gorai.002G095800, Gorai.002G096300, Gorai.002G096400, Gorai.002G096700, Gorai.002G097100, Gorai.002G098600, Gorai.002G099000, Gorai.002G099900, Gorai.002G100000, Gorai.002G101000, Gorai.002G101700, Gorai.002G103000, Gorai.002G103300,
Gorai.002G104500, Gorai.002G105600, Gorai.002G106300, Gorai.002G106800, Gorai.002G106900, Gorai.002G107600, Gorai.002G107900, Gorai.002G108000, Gorai.002G108300, Gorai.002G109000, Gorai.002G109200, Gorai.002G109300, Gorai.002G110600, Gorai.002G111200, Gorai.002G111500, Gorai.002G112200, Gorai.002G112500, Gorai.002G112700, Gorai.002G113600, Gorai.002G114300, Gorai.002G114500, Gorai.002G114600, Gorai.002G114900, Gorai.002G116000, Gorai.002G116400,
Gorai.002G117800, Gorai.002G118500, Gorai.002G118600, Gorai.002G118900, Gorai.002G121000, Gorai.002G121100, Gorai.002G121900, Gorai.002G122000, Gorai.002G122100, Gorai.002G123200, Gorai.002G123300, Gorai.002G125000, Gorai.002G125700, Gorai.002G127400, Gorai.002G128200, Gorai.002G128600, Gorai.002G129600, Gorai.002G129700, Gorai.002G130400, Gorai.002G131700, Gorai.002G132500, Gorai.002G133400, Gorai.002G134800, Gorai.002G134900, Gorai.002G135200,
Gorai.002G135800, Gorai.002G135900, Gorai.002G136400, Gorai.002G136700, Gorai.002G137600, Gorai.002G139000, Gorai.002G139500, Gorai.002G139700, Gorai.002G140400, Gorai.002G140800, Gorai.002G141400, Gorai.002G142600, Gorai.002G142800, Gorai.002G143100, Gorai.002G143900, Gorai.002G144400, Gorai.002G144700, Gorai.002G145000, Gorai.002G145100, Gorai.002G145500, Gorai.002G145600, Gorai.002G146900, Gorai.002G147100, Gorai.002G148100, Gorai.002G148600,
Gorai.002G148800, Gorai.002G149600, Gorai.002G150100, Gorai.002G150300, Gorai.002G151800, Gorai.002G152000, Gorai.002G152900, Gorai.002G153000, Gorai.002G153700, Gorai.002G155000, Gorai.002G155500, Gorai.002G155600, Gorai.002G155700, Gorai.002G155900, Gorai.002G157400, Gorai.002G157700, Gorai.002G157800, Gorai.002G157900, Gorai.002G158400, Gorai.002G159900, Gorai.002G160400, Gorai.002G160600, Gorai.002G160900, Gorai.002G161200, Gorai.002G162300,
Gorai.002G162500, Gorai.002G162600, Gorai.002G163000, Gorai.002G163100, Gorai.002G164000, Gorai.002G164400, Gorai.002G164600, Gorai.002G166600, Gorai.002G167200, Gorai.002G167300, Gorai.002G167900, Gorai.002G168100, Gorai.002G168600, Gorai.002G169000, Gorai.002G169100, Gorai.002G169800, Gorai.002G170100, Gorai.002G170500, Gorai.002G170800, Gorai.002G171000, Gorai.002G171100, Gorai.002G171900, Gorai.002G172300, Gorai.002G172400, Gorai.002G172600,
Gorai.002G172900, Gorai.002G173100, Gorai.002G173300, Gorai.002G173500, Gorai.002G174600, Gorai.002G175300, Gorai.002G175500, Gorai.002G175900, Gorai.002G176500, Gorai.002G176800, Gorai.002G177400, Gorai.002G178200, Gorai.002G178400, Gorai.002G178800, Gorai.002G180000, Gorai.002G181000, Gorai.002G181100, Gorai.002G181500, Gorai.002G182200, Gorai.002G182500, Gorai.002G182600, Gorai.002G184100, Gorai.002G185000, Gorai.002G185400, Gorai.002G185700,
Gorai.002G186100, Gorai.002G186200, Gorai.002G188500, Gorai.002G190000, Gorai.002G192300, Gorai.002G192400, Gorai.002G193600, Gorai.002G193900, Gorai.002G194000, Gorai.002G194600, Gorai.002G194700, Gorai.002G195000, Gorai.002G195300, Gorai.002G195700, Gorai.002G196200, Gorai.002G196400, Gorai.002G197300, Gorai.002G198000, Gorai.002G198300, Gorai.002G198700, Gorai.002G200300, Gorai.002G201100, Gorai.002G201200, Gorai.002G201300, Gorai.002G201400,
Gorai.002G202300, Gorai.002G202600, Gorai.002G202800, Gorai.002G203400, Gorai.002G203600, Gorai.002G204100, Gorai.002G204400, Gorai.002G204700, Gorai.002G204800, Gorai.002G205100, Gorai.002G206000, Gorai.002G206200, Gorai.002G206400, Gorai.002G206700, Gorai.002G207000, Gorai.002G207300, Gorai.002G207600, Gorai.002G208800, Gorai.002G209400, Gorai.002G209500, Gorai.002G210200, Gorai.002G210500, Gorai.002G210900, Gorai.002G211200, Gorai.002G211400,
Gorai.002G211900, Gorai.002G212100, Gorai.002G213800, Gorai.002G214400, Gorai.002G214800, Gorai.002G214900, Gorai.002G215200, Gorai.002G215300, Gorai.002G216700, Gorai.002G217000, Gorai.002G217400, Gorai.002G219100, Gorai.002G219700, Gorai.002G220500, Gorai.002G222700, Gorai.002G223100, Gorai.002G223200, Gorai.002G223900, Gorai.002G225600, Gorai.002G226300, Gorai.002G226700, Gorai.002G226800, Gorai.002G227100, Gorai.002G229700, Gorai.002G230700,
Gorai.002G232500, Gorai.002G233000, Gorai.002G233100, Gorai.002G233300, Gorai.002G233400, Gorai.002G233600, Gorai.002G234400, Gorai.002G234600, Gorai.002G234800, Gorai.002G234900, Gorai.002G235800, Gorai.002G236400, Gorai.002G236800, Gorai.002G236900, Gorai.002G237200, Gorai.002G237400, Gorai.002G237900, Gorai.002G238000, Gorai.002G238100, Gorai.002G239800, Gorai.002G240100, Gorai.002G240400, Gorai.002G242500, Gorai.002G243400, Gorai.002G243700,
Gorai.002G244100, Gorai.002G244200, Gorai.002G244400, Gorai.002G244600, Gorai.002G245500, Gorai.002G245700, Gorai.002G247400, Gorai.002G247800, Gorai.002G248400, Gorai.002G249000, Gorai.002G249400, Gorai.002G249700, Gorai.002G249800, Gorai.002G250300, Gorai.002G250400, Gorai.002G250800, Gorai.002G251500, Gorai.002G254600, Gorai.002G258100, Gorai.002G258300, Gorai.002G259800, Gorai.002G261000, Gorai.002G262700, Gorai.002G264300, Gorai.002G264600,
Gorai.002G264700, Gorai.002G265600, Gorai.002G265700, Gorai.002G266500, Gorai.002G266700, Gorai.002G266900, Gorai.002G267800, Gorai.002G268000, Gorai.003G000800, Gorai.003G001000, Gorai.003G001900, Gorai.003G002000, Gorai.003G002500, Gorai.003G003500, Gorai.003G006100, Gorai.003G006600, Gorai.003G006800, Gorai.003G006900, Gorai.003G008900, Gorai.003G009900, Gorai.003G010700, Gorai.003G011200, Gorai.003G012400, Gorai.003G012800, Gorai.003G013100,
Gorai.003G013200, Gorai.003G013400, Gorai.003G015600, Gorai.003G016300, Gorai.003G016400, Gorai.003G016500, Gorai.003G016700, Gorai.003G017600, Gorai.003G019100, Gorai.003G019700, Gorai.003G019800, Gorai.003G020300, Gorai.003G021000, Gorai.003G022000, Gorai.003G022100, Gorai.003G022200, Gorai.003G022300, Gorai.003G022400, Gorai.003G022900, Gorai.003G023000, Gorai.003G024300, Gorai.003G025300, Gorai.003G026600, Gorai.003G026700, Gorai.003G027300,
Gorai.003G028000, Gorai.003G028500, Gorai.003G029400, Gorai.003G029500, Gorai.003G030400, Gorai.003G030800, Gorai.003G031300, Gorai.003G031500, Gorai.003G031700, Gorai.003G031800, Gorai.003G032200, Gorai.003G033100, Gorai.003G033800, Gorai.003G034600, Gorai.003G034800, Gorai.003G034900, Gorai.003G035500, Gorai.003G035700, Gorai.003G035900, Gorai.003G036100, Gorai.003G036300, Gorai.003G036400, Gorai.003G036800, Gorai.003G037000, Gorai.003G037100,
Gorai.003G037800, Gorai.003G037900, Gorai.003G038800, Gorai.003G039300, Gorai.003G039400, Gorai.003G039700, Gorai.003G040600, Gorai.003G041300, Gorai.003G041500, Gorai.003G043500, Gorai.003G044100, Gorai.003G044300, Gorai.003G044600, Gorai.003G045400, Gorai.003G045700, Gorai.003G046700, Gorai.003G047200, Gorai.003G047300, Gorai.003G047400, Gorai.003G047700, Gorai.003G047800, Gorai.003G048800, Gorai.003G049200, Gorai.003G049400, Gorai.003G049700,
Gorai.003G050300, Gorai.003G051700, Gorai.003G052200, Gorai.003G052600, Gorai.003G052700, Gorai.003G053700, Gorai.003G054000, Gorai.003G054300, Gorai.003G055100, Gorai.003G055200, Gorai.003G055900, Gorai.003G056400, Gorai.003G057700, Gorai.003G058300, Gorai.003G059300, Gorai.003G059500, Gorai.003G059800, Gorai.003G060300, Gorai.003G061200, Gorai.003G061300, Gorai.003G061400, Gorai.003G061800, Gorai.003G062100, Gorai.003G063600, Gorai.003G063900,
Gorai.003G064500, Gorai.003G066400, Gorai.003G066800, Gorai.003G067700, Gorai.003G068000, Gorai.003G068200, Gorai.003G068300, Gorai.003G068700, Gorai.003G069300, Gorai.003G069400, Gorai.003G070400, Gorai.003G070500, Gorai.003G071800, Gorai.003G073600, Gorai.003G073800, Gorai.003G074100, Gorai.003G074200, Gorai.003G074600, Gorai.003G074800, Gorai.003G075600, Gorai.003G075800, Gorai.003G076000, Gorai.003G076100, Gorai.003G076600, Gorai.003G077600,
Gorai.003G078000, Gorai.003G078500, Gorai.003G078800, Gorai.003G079200, Gorai.003G079500, Gorai.003G079600, Gorai.003G081400, Gorai.003G081800, Gorai.003G082000, Gorai.003G082200, Gorai.003G082600, Gorai.003G084700, Gorai.003G085000, Gorai.003G085100, Gorai.003G086500, Gorai.003G088000, Gorai.003G089300, Gorai.003G090100, Gorai.003G090200, Gorai.003G090400, Gorai.003G090500, Gorai.003G090900, Gorai.003G091100, Gorai.003G091300, Gorai.003G091800,
Gorai.003G092300, Gorai.003G092500, Gorai.003G092600, Gorai.003G093100, Gorai.003G093500, Gorai.003G094300, Gorai.003G094800, Gorai.003G096600, Gorai.003G098100, Gorai.003G098500, Gorai.003G099300, Gorai.003G100400, Gorai.003G100900, Gorai.003G102000, Gorai.003G102400, Gorai.003G102600, Gorai.003G102700, Gorai.003G103700, Gorai.003G105500, Gorai.003G105800, Gorai.003G106100, Gorai.003G106300, Gorai.003G106400, Gorai.003G106500, Gorai.003G106900,
Gorai.003G108800, Gorai.003G109300, Gorai.003G109500, Gorai.003G110800, Gorai.003G111400, Gorai.003G111900, Gorai.003G112400, Gorai.003G112600, Gorai.003G113000, Gorai.003G113200, Gorai.003G113500, Gorai.003G114600, Gorai.003G114900, Gorai.003G115200, Gorai.003G115800, Gorai.003G116000, Gorai.003G117300, Gorai.003G117400, Gorai.003G118200, Gorai.003G119000, Gorai.003G119200, Gorai.003G119400, Gorai.003G119600, Gorai.003G120300, Gorai.003G121300,
Gorai.003G122900, Gorai.003G123000, Gorai.003G124100, Gorai.003G124900, Gorai.003G126000, Gorai.003G126200, Gorai.003G127600, Gorai.003G128500, Gorai.003G128600, Gorai.003G130500, Gorai.003G130600, Gorai.003G130900, Gorai.003G131000, Gorai.003G132300, Gorai.003G132900, Gorai.003G133100, Gorai.003G133200, Gorai.003G133400, Gorai.003G134000, Gorai.003G134400, Gorai.003G134600, Gorai.003G134700, Gorai.003G136300, Gorai.003G136500, Gorai.003G136600,
Gorai.003G136800, Gorai.003G138300, Gorai.003G138400, Gorai.003G138700, Gorai.003G139000, Gorai.003G139200, Gorai.003G139800, Gorai.003G139900, Gorai.003G140700, Gorai.003G142500, Gorai.003G142600, Gorai.003G142800, Gorai.003G143300, Gorai.003G143400, Gorai.003G143900, Gorai.003G144900, Gorai.003G145800, Gorai.003G147200, Gorai.003G147700, Gorai.003G147800, Gorai.003G148000, Gorai.003G149300, Gorai.003G149700, Gorai.003G150500, Gorai.003G151000,
Gorai.003G152700, Gorai.003G152900, Gorai.003G153800, Gorai.003G154400, Gorai.003G155300, Gorai.003G155700, Gorai.003G156100, Gorai.003G157100, Gorai.003G157900, Gorai.003G158100, Gorai.003G159000, Gorai.003G159500, Gorai.003G159700, Gorai.003G160600, Gorai.003G160800, Gorai.003G161300, Gorai.003G162300, Gorai.003G162500, Gorai.003G162700, Gorai.003G162900, Gorai.003G163000, Gorai.003G163800, Gorai.003G166900, Gorai.003G167100, Gorai.003G170000,
Gorai.003G170200, Gorai.003G171700, Gorai.003G172200, Gorai.003G172900, Gorai.003G174900, Gorai.003G175100, Gorai.003G176100, Gorai.003G177500, Gorai.003G179100, Gorai.003G179500, Gorai.003G179800, Gorai.003G180200, Gorai.003G180600, Gorai.003G181200, Gorai.003G182000, Gorai.003G182100, Gorai.003G182300, Gorai.003G182600, Gorai.003G182800, Gorai.003G183100, Gorai.003G184900, Gorai.003G185000, Gorai.003G185500, Gorai.003G185600, Gorai.003G185700,
Gorai.003G186900, Gorai.004G000500, Gorai.004G000700, Gorai.004G001600, Gorai.004G001800, Gorai.004G001900, Gorai.004G002800, Gorai.004G003000, Gorai.004G005200, Gorai.004G006000, Gorai.004G006800, Gorai.004G006900, Gorai.004G008600, Gorai.004G009500, Gorai.004G009700, Gorai.004G010100, Gorai.004G011100, Gorai.004G011400, Gorai.004G011500, Gorai.004G012100, Gorai.004G012300, Gorai.004G012700, Gorai.004G014600, Gorai.004G014700, Gorai.004G014800,
Gorai.004G017300, Gorai.004G017600, Gorai.004G017800, Gorai.004G018200, Gorai.004G018300, Gorai.004G018400, Gorai.004G018600, Gorai.004G021900, Gorai.004G022500, Gorai.004G023600, Gorai.004G023900, Gorai.004G024300, Gorai.004G025000, Gorai.004G025200, Gorai.004G026200, Gorai.004G026700, Gorai.004G028400, Gorai.004G028500, Gorai.004G029000, Gorai.004G029100, Gorai.004G029500, Gorai.004G029600, Gorai.004G029900, Gorai.004G030700, Gorai.004G031300,
Gorai.004G031400, Gorai.004G031500, Gorai.004G033600, Gorai.004G033900, Gorai.004G034000, Gorai.004G034500, Gorai.004G034600, Gorai.004G035200, Gorai.004G035800, Gorai.004G035900, Gorai.004G036200, Gorai.004G036300, Gorai.004G036600, Gorai.004G036700, Gorai.004G036800, Gorai.004G037100, Gorai.004G037700, Gorai.004G038100, Gorai.004G038700, Gorai.004G041300, Gorai.004G041500, Gorai.004G043100, Gorai.004G043500, Gorai.004G043800, Gorai.004G043900,
Gorai.004G044200, Gorai.004G044500, Gorai.004G045500, Gorai.004G045700, Gorai.004G047200, Gorai.004G047700, Gorai.004G047900, Gorai.004G048200, Gorai.004G048300, Gorai.004G049900, Gorai.004G050500, Gorai.004G051400, Gorai.004G051900, Gorai.004G052300, Gorai.004G054400, Gorai.004G054700, Gorai.004G055100, Gorai.004G056400, Gorai.004G056800, Gorai.004G057400, Gorai.004G057700, Gorai.004G057800, Gorai.004G058700, Gorai.004G059500, Gorai.004G059700,
Gorai.004G060500, Gorai.004G060800, Gorai.004G061000, Gorai.004G061100, Gorai.004G061200, Gorai.004G063000, Gorai.004G063800, Gorai.004G064100, Gorai.004G064500, Gorai.004G064800, Gorai.004G064900, Gorai.004G065000, Gorai.004G065400, Gorai.004G066200, Gorai.004G066600, Gorai.004G067400, Gorai.004G067900, Gorai.004G068500, Gorai.004G068700, Gorai.004G069800, Gorai.004G070000, Gorai.004G070800, Gorai.004G071100, Gorai.004G071500, Gorai.004G073000,
Gorai.004G073100, Gorai.004G073400, Gorai.004G075200, Gorai.004G076200, Gorai.004G076500, Gorai.004G077600, Gorai.004G077900, Gorai.004G078700, Gorai.004G080100, Gorai.004G080200, Gorai.004G080300, Gorai.004G080800, Gorai.004G081100, Gorai.004G082700, Gorai.004G084000, Gorai.004G085000, Gorai.004G085500, Gorai.004G086000, Gorai.004G086900, Gorai.004G087400, Gorai.004G089400, Gorai.004G089700, Gorai.004G091100, Gorai.004G091500, Gorai.004G092500,
Gorai.004G092600, Gorai.004G093800, Gorai.004G094200, Gorai.004G094400, Gorai.004G094800, Gorai.004G095200, Gorai.004G095300, Gorai.004G095600, Gorai.004G095900, Gorai.004G096600, Gorai.004G096900, Gorai.004G097200, Gorai.004G097300, Gorai.004G097700, Gorai.004G098000, Gorai.004G099000, Gorai.004G099200, Gorai.004G100600, Gorai.004G101900, Gorai.004G102300, Gorai.004G102500, Gorai.004G103200, Gorai.004G103800, Gorai.004G103900, Gorai.004G104800,
Gorai.004G106400, Gorai.004G106900, Gorai.004G107000, Gorai.004G107200, Gorai.004G107400, Gorai.004G108400, Gorai.004G108600, Gorai.004G109400, Gorai.004G109900, Gorai.004G110100, Gorai.004G111000, Gorai.004G112800, Gorai.004G114200, Gorai.004G114400, Gorai.004G117700, Gorai.004G117900, Gorai.004G118000, Gorai.004G119400, Gorai.004G119700, Gorai.004G120500, Gorai.004G121000, Gorai.004G121100, Gorai.004G121700, Gorai.004G122000, Gorai.004G122400,
Gorai.004G122700, Gorai.004G122900, Gorai.004G123000, Gorai.004G123700, Gorai.004G124400, Gorai.004G124700, Gorai.004G125100, Gorai.004G126000, Gorai.004G126200, Gorai.004G127700, Gorai.004G128000, Gorai.004G128200, Gorai.004G128300, Gorai.004G128400, Gorai.004G129100, Gorai.004G129700, Gorai.004G130600, Gorai.004G131200, Gorai.004G132100, Gorai.004G132600, Gorai.004G132700, Gorai.004G133900, Gorai.004G134200, Gorai.004G135700, Gorai.004G136100,
Gorai.004G137500, Gorai.004G138700, Gorai.004G138900, Gorai.004G139300, Gorai.004G140300, Gorai.004G140700, Gorai.004G141500, Gorai.004G142600, Gorai.004G144700, Gorai.004G145200, Gorai.004G145300, Gorai.004G145800, Gorai.004G146300, Gorai.004G146500, Gorai.004G147600, Gorai.004G148300, Gorai.004G149200, Gorai.004G149600, Gorai.004G150100, Gorai.004G150900, Gorai.004G151400, Gorai.004G151900, Gorai.004G152800, Gorai.004G153000, Gorai.004G153100,
Gorai.004G153500, Gorai.004G153700, Gorai.004G153800, Gorai.004G155500, Gorai.004G156200, Gorai.004G156400, Gorai.004G156700, Gorai.004G156900, Gorai.004G157100, Gorai.004G157200, Gorai.004G157300, Gorai.004G157500, Gorai.004G157600, Gorai.004G159100, Gorai.004G160100, Gorai.004G161000, Gorai.004G161600, Gorai.004G161800, Gorai.004G162700, Gorai.004G163600, Gorai.004G164600, Gorai.004G164900, Gorai.004G165500, Gorai.004G166600, Gorai.004G167400,
Gorai.004G167700, Gorai.004G168700, Gorai.004G170100, Gorai.004G170500, Gorai.004G172600, Gorai.004G173100, Gorai.004G173300, Gorai.004G174000, Gorai.004G175800, Gorai.004G177200, Gorai.004G177600, Gorai.004G177700, Gorai.004G178300, Gorai.004G178500, Gorai.004G179400, Gorai.004G179700, Gorai.004G180700, Gorai.004G180900, Gorai.004G181000, Gorai.004G181900, Gorai.004G182000, Gorai.004G182200, Gorai.004G182500, Gorai.004G182600, Gorai.004G183400,
Gorai.004G184300, Gorai.004G184400, Gorai.004G184500, Gorai.004G184600, Gorai.004G184700, Gorai.004G184800, Gorai.004G185800, Gorai.004G185900, Gorai.004G186100, Gorai.004G186700, Gorai.004G187700, Gorai.004G187800, Gorai.004G188100, Gorai.004G189000, Gorai.004G189600, Gorai.004G190700, Gorai.004G190900, Gorai.004G191000, Gorai.004G192000, Gorai.004G192900, Gorai.004G193200, Gorai.004G193500, Gorai.004G194200, Gorai.004G195100, Gorai.004G195500,
Gorai.004G195800, Gorai.004G196700, Gorai.004G198100, Gorai.004G198600, Gorai.004G198900, Gorai.004G199200, Gorai.004G199300, Gorai.004G200200, Gorai.004G200500, Gorai.004G201000, Gorai.004G201200, Gorai.004G201600, Gorai.004G201900, Gorai.004G203100, Gorai.004G203700, Gorai.004G203800, Gorai.004G204500, Gorai.004G204800, Gorai.004G206600, Gorai.004G206800, Gorai.004G207000, Gorai.004G207300, Gorai.004G208300, Gorai.004G208800, Gorai.004G209700,
Gorai.004G209800, Gorai.004G210500, Gorai.004G212100, Gorai.004G213000, Gorai.004G213200, Gorai.004G213300, Gorai.004G213400, Gorai.004G213700, Gorai.004G214200, Gorai.004G215200, Gorai.004G215300, Gorai.004G215900, Gorai.004G216600, Gorai.004G217600, Gorai.004G218300, Gorai.004G218800, Gorai.004G219300, Gorai.004G219700, Gorai.004G220400, Gorai.004G221800, Gorai.004G221900, Gorai.004G222300, Gorai.004G223000, Gorai.004G223400, Gorai.004G223500
